MapMan bin: Protein homeostasis > ubiquitin-proteasome system > membrane-associated protein degradation > ER-associated protein degradation (ERAD) > substrate processing > E4 multiubiquitination enzyme (UFD2)
Species: Cardamine hirsuta
Database: MapMan bin assignment (PLAZA 5.0)
Identifier: 19.2.4.2.3.1
Parent bin: Protein homeostasis > ubiquitin-proteasome system > membrane-associated protein degradation > ER-associated protein degradation (ERAD) > substrate processing

Genes assigned to this bin (1):
- CARHR197910
